A KEGG organism pathway
Organism: Flavobacterium plurextorum (Prokaryotes > Bacteria > Bacteroidota > Flavobacterium)
The steps and any description are KEGG's general ones. This genome's genes are matched to them by orthology.

## Reactions
  3-Hydroxy-3-(4-methylpent-3-en-1-yl)glutaryl-CoA => 7-Methyl-3-oxo-6-octenoyl-CoA. 3-Hydroxy-3-(4-methylpent-3-en-1-yl)glutaryl-CoA <=> 7-Methyl-3-oxo-6-octenoyl-CoA + Acetate (R08090, EC 4.1.3.4). Catalysed by hydroxymethylglutaryl-CoA lyase: NLG42_11585.
  7-Methyl-3-oxo-6-octenoyl-CoA => 5-Methylhex-4-enoyl-CoA. 7-Methyl-3-oxo-6-octenoyl-CoA + CoA <=> 5-Methylhex-4-enoyl-CoA + Acetyl-CoA (R08091, EC 2.3.1.16). Catalysed by acetyl-CoA acyltransferase: NLG42_22775.
  5-Methyl-3-oxo-4-hexenoyl-CoA => 3-Methylcrotonyl-CoA. 5-Methyl-3-oxo-4-hexenoyl-CoA + CoA <=> 3-Methylcrotonyl-CoA + Acetyl-CoA (R08095, EC 2.3.1.16). Catalysed by acetyl-CoA acyltransferase: NLG42_22775.

Name of this pathway: Pinene, camphor and geraniol degradation - Flavobacterium plurextorum
KEGG pathway fplu00907
Class: Metabolism > Metabolism of terpenoids and polyketides
